Organism: Homo sapiens
Evidence: text mining, prediction, high-throughput screens or automatic expansion of pathway diagrams; not curated as such by hand

Text-mined or predicted regulation:
Transcription factors without a cited paper, each regulates transcription of [this gene product]: E2F1, GABPA, RAD21, SPI1 [ENCODE-proximal]; E2F4, STAT1 [PAZAR, DoRothEA confidence D]; ETS1 [JASPAR, PAZAR, DoRothEA confidence C]; ZBTB11 [ReMap, DoRothEA confidence D]

Intercellular roles and location: intracellular, transmembrane

Target: METTL25B
Identifier: Q96FB5
Protein name: Methyltransferase-like protein 25B